Organism: endosymbiont of Galathealinum brachiosum. Proteins placed by automatic annotation (unreviewed entries).

Sub-pathway: lipid IV(A) from (3R)-3-hydroxytetradecanoyl-[acyl-carrier-protein] and UDP-N-acetyl-alpha-D-glucosamine
Step 1 of 6: acyl-[acyl-carrier-protein]--UDP-N-acetylglucosamine O-acyltransferase (EC 2.3.1.129). Genes: lpxA (DIZ80_02300, A0A370DK37)
  a (3R)-hydroxyacyl-[ACP] + UDP-N-acetyl-alpha-D-glucosamine = a UDP-3-O-[(3R)-3-hydroxyacyl]-N-acetyl-alpha-D-glucosamine + holo-[ACP] [RHEA:67812]
Step 2 of 6: UDP-3-O-acyl-N-acetylglucosamine deacetylase (EC 3.5.1.108). Genes: lpxC (DIZ80_14600, A0A370DAD1), lpxC (DIZ80_02335, A0A370DK40)
  a UDP-3-O-[(3R)-3-hydroxyacyl]-N-acetyl-alpha-D-glucosamine + H2O = a UDP-3-O-[(3R)-3-hydroxyacyl]-alpha-D-glucosamine + acetate [RHEA:67816]
Step 4 of 6: UDP-2,3-diacylglucosamine diphosphatase (EC 3.6.1.54). Genes: lpxH (DIZ80_02930, A0A370DHP2)
  UDP-2-N,3-O-bis[(3R)-3-hydroxytetradecanoyl]-alpha-D-glucosamine + H2O = 2-N,3-O-bis[(3R)-3-hydroxytetradecanoyl]-alpha-D-glucosaminyl 1-phosphate + UMP + 2 H(+) [RHEA:25213]
Step 6 of 6: tetraacyldisaccharide 4'-kinase (EC 2.7.1.130). Genes: lpxK (DIZ80_07535, A0A370DGD4)
  a lipid A disaccharide + ATP = a lipid IVA + ADP + H(+) [RHEA:67840]

Pathway: lipid IV(A) biosynthesis (glycolipid biosynthesis) in endosymbiont of Galathealinum brachiosum.
